One subsystem of AGORA2 Propionibacterium propionicum F0230a, a genome-scale metabolic model of Propionibacterium propionicum F0230a, version 2.01: 133 reactions and 102 genes.
Reactions are grouped by the subsystem they have in other AGORA2 strains.

1. 2-Demethylmenaquinone 8 uptake via ABC transporter
   2-Demethylmenaquinone 8 [extracellular] + ATP [cytoplasm] + Water [cytoplasm] => 2-Demethylmenaquinone 8 [cytoplasm] + ADP [cytoplasm] + proton [cytoplasm] + hydrogenphosphate [cytoplasm]

2. 4-aminobenzoic acid transport via proton symport
   4-Aminobenzoate [extracellular] + proton [extracellular] => 4-Aminobenzoate [cytoplasm] + proton [cytoplasm]

3. Acetaldehyde Reversible Transport
   Acetaldehyde [extracellular] <=> Acetaldehyde [cytoplasm]

4. N-Acetyl-D-glucosamine transport via PEP:Pyr PTS, EC 2.7.1.69
   N-acetyl-D-glucosamine [extracellular] + Phosphoenolpyruvate [cytoplasm] => N-acetyl-D-glucosamine 6-phosphate(2-) [cytoplasm] + Pyruvate [cytoplasm]
   Genes: (g.27741.CDS.648 or g.27741.CDS.291 or g.27741.CDS.1725) and g.27741.CDS.1866 and unknown genes

5. acetate transporter
   Acetate [extracellular] <=> Acetate [cytoplasm]

6. Adenosylcobalamin transport via ABC system
   Adenosylcobalamin [extracellular] + ATP [cytoplasm] + Water [cytoplasm] => Adenosylcobalamin [cytoplasm] + ADP [cytoplasm] + proton [cytoplasm] + hydrogenphosphate [cytoplasm]
   Genes: 767029.3.2127_56.peg or 767029.3.2128_55.peg

7. L-alanyl-L-aspartate transport via ABC system
   L-alanyl-L-aspartate [extracellular] + ATP [cytoplasm] + Water [cytoplasm] => ADP [cytoplasm] + L-alanyl-L-aspartate [cytoplasm] + proton [cytoplasm] + hydrogenphosphate [cytoplasm]
   Genes: g.27741.CDS.2312 or g.27741.CDS.1296 or g.27741.CDS.604 or g.27741.CDS.2924 or g.27741.CDS.2676 or g.27741.CDS.1586 or g.27741.CDS.1146 or g.27741.CDS.2474 or g.27741.CDS.73

8. L-alanyl-L-glutamine transport via ABC system
   L-alanyl-L-glutamine [extracellular] + ATP [cytoplasm] + Water [cytoplasm] => ADP [cytoplasm] + L-alanyl-L-glutamine [cytoplasm] + proton [cytoplasm] + hydrogenphosphate [cytoplasm]
   Genes: g.27741.CDS.604 or g.27741.CDS.1296 or g.27741.CDS.2312 or g.27741.CDS.2924 or g.27741.CDS.1586 or g.27741.CDS.2676 or g.27741.CDS.1146 or g.27741.CDS.2474 or g.27741.CDS.73

9. L-alanyl-L-glutamate transport via ABC system
   L-alanyl-L-glutamate [extracellular] + ATP [cytoplasm] + Water [cytoplasm] => ADP [cytoplasm] + L-alanyl-L-glutamate [cytoplasm] + proton [cytoplasm] + hydrogenphosphate [cytoplasm]
   Genes: g.27741.CDS.1296 or g.27741.CDS.2312 or g.27741.CDS.604 or g.27741.CDS.2924 or g.27741.CDS.1586 or g.27741.CDS.2676 or g.27741.CDS.1146 or g.27741.CDS.73 or g.27741.CDS.2474

10. L-alanylglycine transport via ABC system
   L-alanylglycine [extracellular] + ATP [cytoplasm] + Water [cytoplasm] => ADP [cytoplasm] + L-alanylglycine [cytoplasm] + proton [cytoplasm] + hydrogenphosphate [cytoplasm]
   Genes: g.27741.CDS.2312 or g.27741.CDS.1296 or g.27741.CDS.604 or g.27741.CDS.2924 or g.27741.CDS.1586 or g.27741.CDS.2676 or g.27741.CDS.1146 or g.27741.CDS.73 or g.27741.CDS.2474

11. L-alanyl-L-histidine transport via ABC system
   L-alanyl-L-histidine [extracellular] + ATP [cytoplasm] + Water [cytoplasm] => ADP [cytoplasm] + L-alanyl-L-histidine [cytoplasm] + proton [cytoplasm] + hydrogenphosphate [cytoplasm]
   Genes: g.27741.CDS.1296 or g.27741.CDS.2312 or g.27741.CDS.604 or g.27741.CDS.2924 or g.27741.CDS.2676 or g.27741.CDS.1586 or g.27741.CDS.1146 or g.27741.CDS.2474 or g.27741.CDS.73

12. L-alanyl-L-leucine transport via ABC system
   L-alanyl-L-leucine [extracellular] + ATP [cytoplasm] + Water [cytoplasm] => ADP [cytoplasm] + L-alanyl-L-leucine [cytoplasm] + proton [cytoplasm] + hydrogenphosphate [cytoplasm]
   Genes: g.27741.CDS.1296 or g.27741.CDS.2312 or g.27741.CDS.604 or g.27741.CDS.2924 or g.27741.CDS.1586 or g.27741.CDS.2676 or g.27741.CDS.1146 or g.27741.CDS.2474 or g.27741.CDS.73

13. Transport of Alanine via Pat4
   L-alanine [extracellular] <=> L-alanine [cytoplasm]
   Genes: 767029.3.876.peg or 767029.3.1505.peg

14. L-alanyl-L-threonine transport via ABC system
   L-alanyl-L-threonine [extracellular] + ATP [cytoplasm] + Water [cytoplasm] => ADP [cytoplasm] + L-alanyl-L-threonine [cytoplasm] + proton [cytoplasm] + hydrogenphosphate [cytoplasm]
   Genes: g.27741.CDS.604 or g.27741.CDS.1296 or g.27741.CDS.2312 or g.27741.CDS.2924 or g.27741.CDS.1586 or g.27741.CDS.2676 or g.27741.CDS.1146 or g.27741.CDS.73 or g.27741.CDS.2474

15. arbutin transport via PEP:Pyr PTS
   Arbutin [extracellular] + Phosphoenolpyruvate [cytoplasm] => Arbutin 6-phosphate [cytoplasm] + Pyruvate [cytoplasm]
   Genes: (g.27741.CDS.291 or g.27741.CDS.1725 or g.27741.CDS.648) and g.27741.CDS.1866 and g.27741.CDS.748 and g.27741.CDS.748 and g.27741.CDS.748

16. L-arabinose transport via ABC system, EC 3.6.3.17
   L-arabinose [extracellular] + ATP [cytoplasm] + Water [cytoplasm] => ADP [cytoplasm] + L-arabinose [cytoplasm] + proton [cytoplasm] + hydrogenphosphate [cytoplasm]
   Genes: g.27741.CDS.1484

17. L-asparagine reversible transport via proton symport
   L-asparagine [extracellular] + proton [extracellular] <=> L-asparagine [cytoplasm] + proton [cytoplasm]

18. Biotin transport via ABC system
   ATP [cytoplasm] + Biotin [extracellular] + Water [cytoplasm] => ADP [cytoplasm] + Biotin [cytoplasm] + proton [cytoplasm] + hydrogenphosphate [cytoplasm]
   Genes: 767029.3.1033_16.peg or 767029.3.1034_18.peg or 767029.3.1035_17.peg

19. Calcium transport via proton antiport, irreversible
   calcium(2+) [extracellular] + proton [cytoplasm] => calcium(2+) [cytoplasm] + proton [extracellular]

20. Cob(1)alamin transport via ABC system, EC 3.6.3.33
   ATP [cytoplasm] + Cob(I)alamin [extracellular] + Water [cytoplasm] => ADP [cytoplasm] + Cob(I)alamin [cytoplasm] + proton [cytoplasm] + hydrogenphosphate [cytoplasm]
   Genes: unknown gene and g.27741.CDS.2619 and unknown gene and g.27741.CDS.2780

21. Cob(II)alamin transport via ABC system
   ATP [cytoplasm] + Cob(II)alamin [extracellular] + Water [cytoplasm] => ADP [cytoplasm] + Cob(II)alamin [cytoplasm] + proton [cytoplasm] + hydrogenphosphate [cytoplasm]
   Genes: g.27741.CDS.2780 and unknown gene and g.27741.CDS.2619

22. cadmium transport out via ABC system, EC 3.6.3.3, 3.6.3.46
   ATP [cytoplasm] + Cadmium [cytoplasm] + Water [cytoplasm] => ADP [cytoplasm] + Cadmium [extracellular] + proton [cytoplasm] + hydrogenphosphate [cytoplasm]
   Genes: g.27741.CDS.792 or g.27741.CDS.167 or g.27741.CDS.1398 or g.27741.CDS.285 or g.27741.CDS.1021

23. cadmium transport out via antiport, reversible
   Cadmium [cytoplasm] + proton [extracellular] + potassium [extracellular] <=> Cadmium [extracellular] + proton [cytoplasm] + potassium [cytoplasm]
   Genes: g.27741.CDS.2921

24. potassium transport via uniport reversible (facilitated diffusion)
   potassium [extracellular] <=> potassium [cytoplasm]

25. potassium proton antiporter irreversible
   proton [extracellular] + potassium [cytoplasm] => proton [cytoplasm] + potassium [extracellular]
   Genes: g.27741.CDS.1505 or g.27741.CDS.1356

26. Zinc transport out via antiport
   proton [extracellular] + potassium [extracellular] + Zinc [cytoplasm] <=> proton [cytoplasm] + potassium [cytoplasm] + Zinc [extracellular]
   Genes: g.27741.CDS.2921

27. zinc transport via ABC system, EC 3.6.3.5
   ATP [cytoplasm] + Water [cytoplasm] + Zinc [extracellular] => ADP [cytoplasm] + proton [cytoplasm] + hydrogenphosphate [cytoplasm] + Zinc [cytoplasm]
   Genes: g.27741.CDS.986 and g.27741.CDS.1091 and g.27741.CDS.1006

28. L-cysteinylglycine transport via ABC system
   ATP [cytoplasm] + L-cysteinylglycine [extracellular] + Water [cytoplasm] => ADP [cytoplasm] + L-cysteinylglycine [cytoplasm] + proton [cytoplasm] + hydrogenphosphate [cytoplasm]
   Genes: g.27741.CDS.2312 or g.27741.CDS.1296 or g.27741.CDS.604 or g.27741.CDS.2924 or g.27741.CDS.2676 or g.27741.CDS.1586 or g.27741.CDS.1146 or g.27741.CDS.2474 or g.27741.CDS.73

29. choline transport via proton symport, reversible
   Choline [extracellular] + proton [extracellular] <=> Choline [cytoplasm] + proton [cytoplasm]
   Genes: g.27741.CDS.1489

30. CO2 Transporter via Diffusion
   Carbon dioxide [extracellular] <=> Carbon dioxide [cytoplasm]

31. cobalt transport in/out via permease (no H+)
   Co2+ [cytoplasm] <=> Co2+ [extracellular]

32. D-Alanine Transport via Proton Symport
   D-alanine [extracellular] + proton [extracellular] <=> D-alanine [cytoplasm] + proton [cytoplasm]
   Genes: g.27741.CDS.1528 or g.27741.CDS.9 or (unknown gene and (g.27741.CDS.9 or g.27741.CDS.1528))

33. deoxycytidine transport in via proton symport reversible
   Deoxycytidine [extracellular] + proton [extracellular] <=> Deoxycytidine [cytoplasm] + proton [cytoplasm]

34. Gemcitabine (2,2-difluorodeoxycytidine) Purine nucleoside ABC transporter
   ATP [cytoplasm] + Gemcitabine [extracellular] + Water [cytoplasm] => ADP [cytoplasm] + Gemcitabine [cytoplasm] + proton [cytoplasm] + hydrogenphosphate [cytoplasm]

35. 2,2-Difluorodeoxyuridine export
   2,2-Difluorodeoxyuridine [cytoplasm] => 2,2-Difluorodeoxyuridine [extracellular]

36. Deoxyribose transport via ABC system
   ATP [cytoplasm] + 2-deoxy-D-ribose [extracellular] + Water [cytoplasm] => ADP [cytoplasm] + 2-deoxy-D-ribose [cytoplasm] + proton [cytoplasm] + hydrogenphosphate [cytoplasm]
   Genes: unknown genes and (g.27741.CDS.351 or g.27741.CDS.270) and (g.27741.CDS.630 or g.27741.CDS.599 or g.27741.CDS.512)

37. d_Serine transport via proton symport
   proton [extracellular] + D-serine [extracellular] <=> proton [cytoplasm] + D-serine [cytoplasm]
   Genes: g.27741.CDS.9 or g.27741.CDS.1528

38. ethanol reversible transport via proton symport
   Ethanol [extracellular] + proton [extracellular] <=> Ethanol [cytoplasm] + proton [cytoplasm]

39. iron (II) transport via ABC system
   ATP [cytoplasm] + Fe2+ [extracellular] + Water [cytoplasm] => ADP [cytoplasm] + Fe2+ [cytoplasm] + proton [cytoplasm] + hydrogenphosphate [cytoplasm]
   Genes: g.27741.CDS.83 or g.27741.CDS.904

40. iron (III) transport via ABC system, EC 3.6.3.30
   ATP [cytoplasm] + Fe3+ [extracellular] + Water [cytoplasm] => ADP [cytoplasm] + Fe3+ [cytoplasm] + proton [cytoplasm] + hydrogenphosphate [cytoplasm]

41. iron (III) dicitrate transport via ABC system
   ATP [cytoplasm] + 2 Citrate [extracellular] + Fe3+ [extracellular] + Water [cytoplasm] => ADP [cytoplasm] + 2 Citrate [cytoplasm] + Fe3+ [cytoplasm] + proton [cytoplasm] + hydrogenphosphate [cytoplasm]
   Genes: g.27741.CDS.168 or g.27741.CDS.2102

42. formate transport via diffusion
   Formate [extracellular] <=> Formate [cytoplasm]

43. D-fructose transport via PEP:Pyr PTS
   D-Fructose [extracellular] + Phosphoenolpyruvate [cytoplasm] => D-Fructose 1-phosphate [cytoplasm] + Pyruvate [cytoplasm]
   Genes: unknown gene and (g.27741.CDS.291 or g.27741.CDS.1725 or g.27741.CDS.648) and unknown gene and g.27741.CDS.1866 and unknown gene

44. Galactitol transport via PEP:Pyr PTS
   galactitol [extracellular] + Phosphoenolpyruvate [cytoplasm] => Galactitol 1-phosphate [cytoplasm] + Pyruvate [cytoplasm]
   Genes: (g.27741.CDS.648 or g.27741.CDS.1725 or g.27741.CDS.291) and unknown gene and g.27741.CDS.1866 and unknown genes

45. Galactose Transport (Uniport)
   D-Galactose [extracellular] <=> D-Galactose [cytoplasm]

46. D-glucosamine transport via PEP:Pyr PTS
   D-Glucosamine [extracellular] + Phosphoenolpyruvate [cytoplasm] => D-Glucosamine 6-phosphate [cytoplasm] + Pyruvate [cytoplasm]
   Genes: g.27741.CDS.1866 and (g.27741.CDS.291 or g.27741.CDS.1725 or g.27741.CDS.648)

47. Glycoaldehydye reversible transport
   glycolaldehyde [extracellular] <=> glycolaldehyde [cytoplasm]

48. D-glucose transport via ABC system, EC 3.6.3.17
   ATP [cytoplasm] + D-glucose [extracellular] + Water [cytoplasm] => ADP [cytoplasm] + D-glucose [cytoplasm] + proton [cytoplasm] + hydrogenphosphate [cytoplasm]
   Genes: g.27741.CDS.1484

49. D-glucose transport via PEP:Pyr PTS
   D-glucose [extracellular] + Phosphoenolpyruvate [cytoplasm] => D-Glucose 6-phosphate [cytoplasm] + Pyruvate [cytoplasm]
   Genes: unknown genes and (g.27741.CDS.291 or g.27741.CDS.1725 or g.27741.CDS.648) and g.27741.CDS.1866 and unknown gene

50. Glycyl-L-asparagine transport via ABC system
   ATP [cytoplasm] + Glycyl-L-asparagine [extracellular] + Water [cytoplasm] => ADP [cytoplasm] + Glycyl-L-asparagine [cytoplasm] + proton [cytoplasm] + hydrogenphosphate [cytoplasm]
   Genes: g.27741.CDS.604 or g.27741.CDS.1296 or g.27741.CDS.2312 or g.27741.CDS.2924 or g.27741.CDS.2676 or g.27741.CDS.1586 or g.27741.CDS.1146 or g.27741.CDS.73 or g.27741.CDS.2474

51. Glycyl-L-aspartate transport via ABC system
   ATP [cytoplasm] + Glycyl-L-aspartate [extracellular] + Water [cytoplasm] => ADP [cytoplasm] + Glycyl-L-aspartate [cytoplasm] + proton [cytoplasm] + hydrogenphosphate [cytoplasm]
   Genes: g.27741.CDS.604 or g.27741.CDS.2312 or g.27741.CDS.1296 or g.27741.CDS.2924 or g.27741.CDS.2676 or g.27741.CDS.1586 or g.27741.CDS.1146 or g.27741.CDS.2474 or g.27741.CDS.73

52. Glycine betaine transport via ABC system
   ATP [cytoplasm] + glycine betaine [extracellular] + Water [cytoplasm] => ADP [cytoplasm] + glycine betaine [cytoplasm] + proton [cytoplasm] + hydrogenphosphate [cytoplasm]
   Genes: g.27741.CDS.658 or g.27741.CDS.880 or g.27741.CDS.416

53. sn-Glycerol 3-phosphate transport via ABC system, EC 3.6.3.20
   ATP [cytoplasm] + Glycerol 3-phosphate [extracellular] + Water [cytoplasm] => ADP [cytoplasm] + Glycerol 3-phosphate [cytoplasm] + proton [cytoplasm] + hydrogenphosphate [cytoplasm]
   Genes: g.27741.CDS.76

54. Gly-Cys ABC transporter
   ATP [cytoplasm] + Gly-Cys [extracellular] + Water [cytoplasm] => ADP [cytoplasm] + Gly-Cys [cytoplasm] + proton [cytoplasm] + hydrogenphosphate [cytoplasm]
   Genes: g.27741.CDS.604 or g.27741.CDS.1296 or g.27741.CDS.2312 or g.27741.CDS.2924 or g.27741.CDS.1586 or g.27741.CDS.2676 or g.27741.CDS.1146 or g.27741.CDS.73 or g.27741.CDS.2474

55. Glycerol Transport via Channel
   Glycerol [cytoplasm] <=> Glycerol [extracellular]
   Genes: g.27741.CDS.2599

56. Glycyl-L-glutamine transport via ABC system
   ATP [cytoplasm] + Glycyl-L-glutamine [extracellular] + Water [cytoplasm] => ADP [cytoplasm] + Glycyl-L-glutamine [cytoplasm] + proton [cytoplasm] + hydrogenphosphate [cytoplasm]
   Genes: g.27741.CDS.2312 or g.27741.CDS.1296 or g.27741.CDS.604 or g.27741.CDS.2924 or g.27741.CDS.1586 or g.27741.CDS.2676 or g.27741.CDS.1146 or g.27741.CDS.2474 or g.27741.CDS.73

57. Glycyl-L-glutamate transport via ABC system
   ATP [cytoplasm] + Glycyl-L-glutamate [extracellular] + Water [cytoplasm] => ADP [cytoplasm] + Glycyl-L-glutamate [cytoplasm] + proton [cytoplasm] + hydrogenphosphate [cytoplasm]
   Genes: g.27741.CDS.2312 or g.27741.CDS.1296 or g.27741.CDS.604 or g.27741.CDS.2924 or g.27741.CDS.2676 or g.27741.CDS.1586 or g.27741.CDS.1146 or g.27741.CDS.2474 or g.27741.CDS.73

58. Transport of Glycylleucine by the Apical Pept1 Amino Acid Transporters
   Glycylleucine [extracellular] + proton [extracellular] => Glycylleucine [cytoplasm] + proton [cytoplasm]
   Genes: g.27741.CDS.604 or g.27741.CDS.1296 or g.27741.CDS.2312 or g.27741.CDS.2924 or g.27741.CDS.2676 or g.27741.CDS.1586 or g.27741.CDS.1146 or g.27741.CDS.73 or g.27741.CDS.2474

59. Glycyl-L-methionine transport via ABC system
   ATP [cytoplasm] + Glycyl-L-methionine [extracellular] + Water [cytoplasm] => ADP [cytoplasm] + Glycyl-L-methionine [cytoplasm] + proton [cytoplasm] + hydrogenphosphate [cytoplasm]
   Genes: g.27741.CDS.604 or g.27741.CDS.2312 or g.27741.CDS.1296 or g.27741.CDS.2924 or g.27741.CDS.2676 or g.27741.CDS.1586 or g.27741.CDS.1146 or g.27741.CDS.2474 or g.27741.CDS.73

60. Glycyl-L-phenylalanine transport via ABC system
   ATP [cytoplasm] + Glycylphenylalanine [extracellular] + Water [cytoplasm] => ADP [cytoplasm] + Glycylphenylalanine [cytoplasm] + proton [cytoplasm] + hydrogenphosphate [cytoplasm]
   Genes: g.27741.CDS.1296 or g.27741.CDS.2312 or g.27741.CDS.604 or g.27741.CDS.2924 or g.27741.CDS.2676 or g.27741.CDS.1586 or g.27741.CDS.1146 or g.27741.CDS.73 or g.27741.CDS.2474

61. Glycyl-L-proline transport via ABC system
   ATP [cytoplasm] + Glycylproline [extracellular] + Water [cytoplasm] => ADP [cytoplasm] + Glycylproline [cytoplasm] + proton [cytoplasm] + hydrogenphosphate [cytoplasm]
   Genes: g.27741.CDS.604 or g.27741.CDS.1296 or g.27741.CDS.2312 or g.27741.CDS.2924 or g.27741.CDS.1586 or g.27741.CDS.2676 or g.27741.CDS.1146 or g.27741.CDS.73 or g.27741.CDS.2474

62. Glycyl-L-tyrosine transport via ABC system
   ATP [cytoplasm] + Glycyl-L-tyrosine [extracellular] + Water [cytoplasm] => ADP [cytoplasm] + Glycyl-L-tyrosine [cytoplasm] + proton [cytoplasm] + hydrogenphosphate [cytoplasm]
   Genes: g.27741.CDS.2312 or g.27741.CDS.1296 or g.27741.CDS.604 or g.27741.CDS.2924 or g.27741.CDS.2676 or g.27741.CDS.1586 or g.27741.CDS.1146 or g.27741.CDS.2474 or g.27741.CDS.73

63. Glycine Reversible Transport via Proton Symport
   Glycine [extracellular] + proton [extracellular] <=> Glycine [cytoplasm] + proton [cytoplasm]
   Genes: 767029.3.1505_7.peg or 767029.3.876_7.peg

64. guanine transport in via proton symport
   Guanine [extracellular] + proton [extracellular] => Guanine [cytoplasm] + proton [cytoplasm]

65. H2O Transport via Diffusion
   Water [extracellular] <=> Water [cytoplasm]

66. Heme transport via ABC system, EC 3.6.3.41
   ATP [cytoplasm] + Water [cytoplasm] + Protoheme [extracellular] => ADP [cytoplasm] + proton [cytoplasm] + Protoheme [cytoplasm] + hydrogenphosphate [cytoplasm]

67. Mercury (Hg+2) ABC transporter
   ATP [cytoplasm] + Water [cytoplasm] + Hg2+ [cytoplasm] => ADP [cytoplasm] + proton [cytoplasm] + Hg2+ [extracellular] + hydrogenphosphate [cytoplasm]
   Genes: g.27741.CDS.285 or g.27741.CDS.1021 or g.27741.CDS.792 or g.27741.CDS.167 or g.27741.CDS.1398

68. Hydroxymethylpyrimidine transport via ABC
   4-Amino-5-hydroxymethyl-2-methylpyrimidine [extracellular] + ATP [cytoplasm] + Water [cytoplasm] => 4-Amino-5-hydroxymethyl-2-methylpyrimidine [cytoplasm] + ADP [cytoplasm] + proton [cytoplasm] + hydrogenphosphate [cytoplasm]
   Genes: 767029.3.240_29_28.peg or 767029.3.240_29_28.peg or 767029.3.241_26.peg or 767029.3.836_26.peg

69. Hypoxanthine transport irreversible
   Hypoxanthine [extracellular] => Hypoxanthine [cytoplasm]
   Genes: g.27741.CDS.752

70. L-isoleucine transport via ABC system
   ATP [cytoplasm] + Water [cytoplasm] + L-isoleucine [extracellular] => ADP [cytoplasm] + proton [cytoplasm] + L-isoleucine [cytoplasm] + hydrogenphosphate [cytoplasm]
   Genes: 767029.3.811_22.peg or 767029.3.812_23_26.peg or 767029.3.812_23_26.peg or 767029.3.813_25.peg or 767029.3.814_24.peg

71. Isocaproate transport via proton symport
   proton [extracellular] + Isocaproate [extracellular] <=> proton [cytoplasm] + Isocaproate [cytoplasm]

72. Isovalerate transport via proton symport
   proton [extracellular] + Isovalerate, 3-Methylbutanoate [extracellular] <=> proton [cytoplasm] + Isovalerate, 3-Methylbutanoate [cytoplasm]

73. Lactulose transport via proton symport
   proton [extracellular] + Lactulose [extracellular] <=> proton [cytoplasm] + Lactulose [cytoplasm]

74. L-leucine transport via ABC system
   ATP [cytoplasm] + Water [cytoplasm] + L-leucine [extracellular] => ADP [cytoplasm] + proton [cytoplasm] + L-leucine [cytoplasm] + hydrogenphosphate [cytoplasm]
   Genes: 767029.3.811_22.peg or 767029.3.812_23_26.peg or 767029.3.812_23_26.peg or 767029.3.813_25.peg or 767029.3.814_24.peg

75. L-leucine reversible transport via proton symport
   proton [extracellular] + L-leucine [extracellular] <=> proton [cytoplasm] + L-leucine [cytoplasm]

76. L-Lactate Reversible Transport via Proton Symport
   proton [extracellular] + L-lactate [extracellular] <=> proton [cytoplasm] + L-lactate [cytoplasm]
   Genes: g.27741.CDS.1758

77. maltohexaose transport via ABC system
   ATP [cytoplasm] + Water [cytoplasm] + Maltohexaose [extracellular] => ADP [cytoplasm] + proton [cytoplasm] + Maltohexaose [cytoplasm] + hydrogenphosphate [cytoplasm]
   Genes: g.27741.CDS.2392 or g.27741.CDS.1328 or g.27741.CDS.1241 or g.27741.CDS.2728 or g.27741.CDS.1484 or g.27741.CDS.1073 or g.27741.CDS.2266

78. Maltotriose transport via ABC system, EC 3.6.3
   ATP [cytoplasm] + Water [cytoplasm] + maltotriose [extracellular] => ADP [cytoplasm] + proton [cytoplasm] + maltotriose [cytoplasm] + hydrogenphosphate [cytoplasm]
   Genes: (g.27741.CDS.1241 or g.27741.CDS.2728) and (g.27741.CDS.1328 or g.27741.CDS.2392) and (g.27741.CDS.1484 or g.27741.CDS.1073) and g.27741.CDS.2266

79. maltose transport via ABC system, EC 3.6.3.19
   ATP [cytoplasm] + Water [cytoplasm] + Maltose [extracellular] => ADP [cytoplasm] + proton [cytoplasm] + Maltose [cytoplasm] + hydrogenphosphate [cytoplasm]
   Genes: g.27741.CDS.1073 or g.27741.CDS.1484 or g.27741.CDS.1484 or (g.27741.CDS.2266 and (g.27741.CDS.1328 or g.27741.CDS.2392) and (g.27741.CDS.2728 or g.27741.CDS.1241))

80. maltose transport via PEP:Pyr PTS
   Maltose [extracellular] + Phosphoenolpyruvate [cytoplasm] => Maltose 6-phosphate [cytoplasm] + Pyruvate [cytoplasm]
   Genes: unknown gene and (g.27741.CDS.648 or g.27741.CDS.291 or g.27741.CDS.1725) and g.27741.CDS.1866 and unknown gene

81. mannotriose transport via ABC transporter
   ATP [cytoplasm] + Water [cytoplasm] + mannotriose (beta-1,4) [extracellular] => ADP [cytoplasm] + proton [cytoplasm] + mannotriose (beta-1,4) [cytoplasm] + hydrogenphosphate [cytoplasm]

82. D-mannose transport via PEP:Pyr PTS
   D-Mannose [extracellular] + Phosphoenolpyruvate [cytoplasm] => D-Mannose 6-phosphate [cytoplasm] + Pyruvate [cytoplasm]
   Genes: unknown genes and g.27741.CDS.1866 and unknown gene and (g.27741.CDS.291 or g.27741.CDS.1725 or g.27741.CDS.648)

83. L-methionyl-L-alanine transport via ABC system
   ATP [cytoplasm] + Water [cytoplasm] + L-methionyl-L-alanine [extracellular] => ADP [cytoplasm] + proton [cytoplasm] + L-methionyl-L-alanine [cytoplasm] + hydrogenphosphate [cytoplasm]
   Genes: g.27741.CDS.604 or g.27741.CDS.1296 or g.27741.CDS.2312 or g.27741.CDS.2924 or g.27741.CDS.1586 or g.27741.CDS.2676 or g.27741.CDS.1146 or g.27741.CDS.2474 or g.27741.CDS.73

84. D-methionine transport via ABC system
   ATP [cytoplasm] + Water [cytoplasm] + D-Methionine [extracellular] => ADP [cytoplasm] + proton [cytoplasm] + D-Methionine [cytoplasm] + hydrogenphosphate [cytoplasm]
   Genes: g.27741.CDS.2155 and g.27741.CDS.2382 and unknown gene

85. L-methionine S-oxide transport via ABC system
   ATP [cytoplasm] + Water [cytoplasm] + L-Methionine Sulfoxide [extracellular] => ADP [cytoplasm] + proton [cytoplasm] + L-Methionine Sulfoxide [cytoplasm] + hydrogenphosphate [cytoplasm]
   Genes: g.27741.CDS.2382 and g.27741.CDS.2155 and unknown gene

86. L-methionine R-oxide transport via ABC system
   ATP [cytoplasm] + Water [cytoplasm] + L-methionine-R-sulfoxide [extracellular] => ADP [cytoplasm] + proton [cytoplasm] + L-methionine-R-sulfoxide [cytoplasm] + hydrogenphosphate [cytoplasm]
   Genes: g.27741.CDS.2155 and g.27741.CDS.2382 and unknown gene

87. L-methionine transport via ABC system
   ATP [cytoplasm] + Water [cytoplasm] + L-methionine [extracellular] => ADP [cytoplasm] + proton [cytoplasm] + L-methionine [cytoplasm] + hydrogenphosphate [cytoplasm]
   Genes: 767029.3.2462_25.peg or 767029.3.2463_24.peg or 767029.3.2464_23.peg or 767029.3.541_23.peg

88. Menaquinone Secretion/ Uptake (Menaquinone 8)
   Menaquinone 8 [cytoplasm] <=> Menaquinone 8 [extracellular]

89. mannitol transport via PEP:Pyr PTS
   D-Mannitol [extracellular] + Phosphoenolpyruvate [cytoplasm] => D-Mannitol 1-phosphate [cytoplasm] + Pyruvate [cytoplasm]
   Genes: g.27741.CDS.1227 and (g.27741.CDS.648 or g.27741.CDS.291 or g.27741.CDS.1725) and g.27741.CDS.1323 and g.27741.CDS.1866 and g.27741.CDS.1227

90. manganese transport via ABC system, EC 3.6.3.35
   ATP [cytoplasm] + Water [cytoplasm] + Mn2+ [extracellular] => ADP [cytoplasm] + proton [cytoplasm] + Mn2+ [cytoplasm] + hydrogenphosphate [cytoplasm]
   Genes: g.27741.CDS.593 and g.27741.CDS.775 and unknown genes

91. Nicotinic acid transport by proton symport reversible
   proton [cytoplasm] + Nicotinate [cytoplasm] <=> proton [extracellular] + Nicotinate [extracellular]

92. Sodium Proton Antiporter (H:Na Is 1:1)
   proton [extracellular] + Sodium [cytoplasm] <=> proton [cytoplasm] + Sodium [extracellular]
   Genes: g.27741.CDS.292 or (unknown gene and g.27741.CDS.292)

93. Transport of Ammonium ion, EC 3.2.1.18
   Ammonium [extracellular] <=> Ammonium [cytoplasm]

94. nitrate transport in via proton symport
   proton [extracellular] + Nitrate [extracellular] => proton [cytoplasm] + Nitrate [cytoplasm]
   Genes: g.27741.CDS.405 or g.27741.CDS.18

95. O2 Transport (Diffusion)
   O2 [extracellular] <=> O2 [cytoplasm]

96. Fatty Acid Transport via Diffusion
   octadecanoate (n-C18:0) [extracellular] <=> octadecanoate (n-C18:0) [cytoplasm]

97. Lead (Pb+2) ABC transporter
   ATP [cytoplasm] + Water [cytoplasm] + Lead [cytoplasm] => ADP [cytoplasm] + proton [cytoplasm] + Lead [extracellular] + hydrogenphosphate [cytoplasm]
   Genes: g.27741.CDS.1398 or g.27741.CDS.167 or g.27741.CDS.792 or g.27741.CDS.1021 or g.27741.CDS.285

98. phosphate transport via ABC system, EC 3.6.3.27
   ATP [cytoplasm] + Water [cytoplasm] + hydrogenphosphate [extracellular] => ADP [cytoplasm] + proton [cytoplasm] + 2 hydrogenphosphate [cytoplasm]
   Genes: g.27741.CDS.679 and g.27741.CDS.743 and g.27741.CDS.371 and g.27741.CDS.806

99. Transport of Orthophosphate, EC 3.2.1.18
   proton [extracellular] + hydrogenphosphate [extracellular] <=> proton [cytoplasm] + hydrogenphosphate [cytoplasm]
   Genes: g.27741.CDS.535

100. Pantothenate sodium symporter
   Sodium [extracellular] + (R)-Pantothenate [extracellular] => Sodium [cytoplasm] + (R)-Pantothenate [cytoplasm]
   Genes: 767029.3.1977.peg

101. Propionate transport via proton symport reversible
   proton [cytoplasm] + Propionate [cytoplasm] <=> proton [extracellular] + Propionate [extracellular]

102. Diphosphate exporter
   Diphosphate [cytoplasm] => Diphosphate [extracellular]
   Genes: g.27741.CDS.535

103. L-proline transport via ABC system
   ATP [cytoplasm] + Water [cytoplasm] + L-proline [extracellular] => ADP [cytoplasm] + proton [cytoplasm] + hydrogenphosphate [cytoplasm] + L-proline [cytoplasm]
   Genes: g.27741.CDS.658 or g.27741.CDS.880

104. Na+/Proline-L Symporter
   Sodium [extracellular] + L-proline [extracellular] => Sodium [cytoplasm] + L-proline [cytoplasm]
   Genes: g.27741.CDS.2011

105. Pyridoxamine transport via ECF transporter
   ATP [cytoplasm] + Water [cytoplasm] + Pyridoxamine [extracellular] => ADP [cytoplasm] + proton [cytoplasm] + hydrogenphosphate [cytoplasm] + Pyridoxamine [cytoplasm]

106. Pyridoxine transport via ECF transporter
   ATP [cytoplasm] + Water [cytoplasm] + Pyridoxine [extracellular] => ADP [cytoplasm] + proton [cytoplasm] + hydrogenphosphate [cytoplasm] + Pyridoxine [cytoplasm]

107. Pyridoxal transport via ECF transporter
   ATP [cytoplasm] + Water [cytoplasm] + Pyridoxal [extracellular] => ADP [cytoplasm] + proton [cytoplasm] + hydrogenphosphate [cytoplasm] + Pyridoxal [cytoplasm]

108. Ubiquinone-8 uptake via ABC transporter
   ATP [cytoplasm] + Water [cytoplasm] + Ubiquinone-8 [extracellular] => ADP [cytoplasm] + proton [cytoplasm] + hydrogenphosphate [cytoplasm] + Ubiquinone-8 [cytoplasm]

109. raffinose transport via ABC system (import)
   ATP [cytoplasm] + Water [cytoplasm] + Raffinose [extracellular] => ADP [cytoplasm] + proton [cytoplasm] + hydrogenphosphate [cytoplasm] + Raffinose [cytoplasm]

110. Riboflavin Transport (ATP Dependent)
   ATP [cytoplasm] + Water [cytoplasm] + Riboflavin [extracellular] => ADP [cytoplasm] + proton [cytoplasm] + hydrogenphosphate [cytoplasm] + Riboflavin [cytoplasm]
   Genes: 767029.3."1179_28.peg or 767029.3.1180_29".peg

111. salicin transport via PEP:Pyr PTS
   Phosphoenolpyruvate [cytoplasm] + Salicin [extracellular] => Pyruvate [cytoplasm] + Salicin 6-phosphate [cytoplasm]
   Genes: g.27741.CDS.1866 and g.27741.CDS.748 and (g.27741.CDS.291 or g.27741.CDS.1725 or g.27741.CDS.648) and g.27741.CDS.748 and g.27741.CDS.748

112. D sorbitol transport via PEPPyr PTS
   Phosphoenolpyruvate [cytoplasm] + D-glucitol [extracellular] => Pyruvate [cytoplasm] + D-Sorbitol 6-phosphate [cytoplasm]
   Genes: (g.27741.CDS.291 or g.27741.CDS.1725 or g.27741.CDS.648) and g.27741.CDS.2300 and g.27741.CDS.2635 and g.27741.CDS.2510 and g.27741.CDS.1866

113. L-serine reversible transport via proton symport
   proton [extracellular] + L-serine [extracellular] <=> proton [cytoplasm] + L-serine [cytoplasm]
   Genes: g.27741.CDS.1528 or g.27741.CDS.9

114. Siroheme transport via ABC system
   ATP [cytoplasm] + Water [cytoplasm] + Siroheme [extracellular] => ADP [cytoplasm] + proton [cytoplasm] + hydrogenphosphate [cytoplasm] + Siroheme [cytoplasm]

115. sulfate transport in via proton symport
   proton [extracellular] + sulfate [extracellular] <=> proton [cytoplasm] + sulfate [cytoplasm]

116. spermidine transport via ABC system, EC 3.6.3.31
   ATP [cytoplasm] + Water [cytoplasm] + Spermidine [extracellular] => ADP [cytoplasm] + proton [cytoplasm] + hydrogenphosphate [cytoplasm] + Spermidine [cytoplasm]

117. stachyose transport via ABC system (import)
   ATP [cytoplasm] + Water [cytoplasm] + Stachyose [extracellular] => ADP [cytoplasm] + proton [cytoplasm] + hydrogenphosphate [cytoplasm] + Stachyose [cytoplasm]

118. succinate transport via proton symport
   proton [extracellular] + Succinate [extracellular] <=> proton [cytoplasm] + Succinate [cytoplasm]

119. sucrose transport via PEP:Pyr PTS, EC 2.7.1.69
   Phosphoenolpyruvate [cytoplasm] + Sucrose [extracellular] => Pyruvate [cytoplasm] + Sucrose 6-phosphate [cytoplasm]
   Genes: unknown genes and g.27741.CDS.1866 and (g.27741.CDS.648 or g.27741.CDS.1725 or g.27741.CDS.291)

120. Thiamine Transport in via Proton Antiport
   proton [cytoplasm] + Thiamin [extracellular] <=> proton [extracellular] + Thiamin [cytoplasm]

121. trehalose transport via PEP:Pyr PTS, EC 2.7.1.69
   Phosphoenolpyruvate [cytoplasm] + Trehalose [extracellular] => Pyruvate [cytoplasm] + alpha,alpha-Trehalose 6-phosphate [cytoplasm]
   Genes: unknown gene and g.27741.CDS.1866 and unknown gene and (g.27741.CDS.648 or g.27741.CDS.291 or g.27741.CDS.1725)

122. uracil transport in via proton symport
   proton [extracellular] + uracil [extracellular] => proton [cytoplasm] + uracil [cytoplasm]
   Genes: g.27741.CDS.169

123. L-valine transport via ABC system
   ATP [cytoplasm] + Water [cytoplasm] + L-valine [extracellular] => ADP [cytoplasm] + proton [cytoplasm] + hydrogenphosphate [cytoplasm] + L-valine [cytoplasm]
   Genes: 767029.3.811_22.peg or 767029.3.812_23_26.peg or 767029.3.812_23_26.peg or 767029.3.813_25.peg or 767029.3.814_24.peg

124. D-Xylose Reversible Transport
   aldehydo-D-xylose [extracellular] <=> aldehydo-D-xylose [cytoplasm]
   Genes: g.27741.CDS.2249 or (g.27741.CDS.2640 and unknown gene)

125. Major Facilitator(MFS) TCDB:2.A.1.14.6
   Chloride [extracellular] <=> Chloride [cytoplasm]
   Genes: g.27741.CDS.26

126. Copper transport via ABC system, EC 3.6.3.4
   ATP [cytoplasm] + Cu2+ [extracellular] + Water [cytoplasm] => ADP [cytoplasm] + Cu2+ [cytoplasm] + proton [cytoplasm] + hydrogenphosphate [cytoplasm]
   Genes: g.27741.CDS.167 or g.27741.CDS.1398 or g.27741.CDS.792 or g.27741.CDS.1021 or g.27741.CDS.285

127. Copper export via ATPase, EC 3.6.3, 3.6.3.4
   ATP [cytoplasm] + Cu2+ [cytoplasm] + Water [cytoplasm] => ADP [cytoplasm] + Cu2+ [extracellular] + proton [cytoplasm] + hydrogenphosphate [cytoplasm]
   Genes: g.27741.CDS.792 or g.27741.CDS.1398 or g.27741.CDS.167 or g.27741.CDS.285 or g.27741.CDS.1021

128. magnesium transport via ABC system, EC 3.6.3.2
   ATP [cytoplasm] + Water [cytoplasm] + magnesium [extracellular] => ADP [cytoplasm] + proton [cytoplasm] + magnesium [cytoplasm] + hydrogenphosphate [cytoplasm]

129. magnesium transport in/out via permease (no H+)
   magnesium [cytoplasm] <=> magnesium [extracellular]
   Genes: g.27741.CDS.1560 or g.27741.CDS.402

130. nitrite transport in via proton symport, irreversible
   proton [extracellular] + Nitrite [extracellular] => proton [cytoplasm] + Nitrite [cytoplasm]
   Genes: g.27741.CDS.18 or g.27741.CDS.405

131. nitrate transport in via nitrite antiport
   Nitrite [cytoplasm] + Nitrate [extracellular] => Nitrite [extracellular] + Nitrate [cytoplasm]
   Genes: 767029.3.763_9.peg or 767029.3.764_9.peg

132. D-ribose transport out via ABC system
   ATP [cytoplasm] + Water [cytoplasm] + D-ribose [cytoplasm] => ADP [cytoplasm] + proton [cytoplasm] + hydrogenphosphate [cytoplasm] + D-ribose [extracellular]
   Genes: (g.27741.CDS.351 or g.27741.CDS.270) and unknown genes and (g.27741.CDS.599 or g.27741.CDS.512 or g.27741.CDS.630)

133. D-ribose transport via ABC system, EC 3.6.3.17
   ATP [cytoplasm] + Water [cytoplasm] + D-ribose [extracellular] => ADP [cytoplasm] + proton [cytoplasm] + hydrogenphosphate [cytoplasm] + D-ribose [cytoplasm]
   Genes: unknown genes and (g.27741.CDS.270 or g.27741.CDS.351) and (g.27741.CDS.630 or g.27741.CDS.512 or g.27741.CDS.599)

Subsystem: Transport, extracellular